Lysine degradation - Pseudomonas umsongensis
KEGG pathway pum00310
Organism: Pseudomonas umsongensis (Prokaryotes > Bacteria > other Gammaproteobacteria > Pseudomonas)
Derived from the reference map by orthology, which does not show that the pathway is active here.
Only part of this genome's gene assignments is listed here.
Class: Metabolism > Amino acid metabolism

## Lysine degradation, bacteria, L-lysine => glutarate => succinate/acetyl-CoA (module M00957, complete in this genome)
1) L-Lysine => 5-Aminopentanamide. L-Lysine + Oxygen <=> 5-Aminopentanamide + CO2 + H2O (R00449, EC 1.13.12.2). Catalysed by lysine 2-monooxygenase: HGP31_28600.
2) 5-Aminopentanamide => 5-Aminopentanoate. 5-Aminopentanamide + H2O <=> 5-Aminopentanoate + Ammonia (R02273, EC 3.5.1.30). Catalysed by 5-aminopentanamidase: HGP31_28605.
3) 5-Aminopentanoate <=> 5-Oxopentanoate. 5-Aminopentanoate + 2-Oxoglutarate <=> 5-Oxopentanoate + L-Glutamate (R02274, EC 2.6.1.48). Catalysed by 5-aminovalerate/4-aminobutyrate aminotransferase: gabT (HGP31_01350).
4) 5-Oxopentanoate <=> Glutarate. 5-Oxopentanoate + NAD+ + H2O <=> Glutarate + NADH + H+ (R02401, EC 1.2.1.20). Catalysed by succinate-semialdehyde dehydrogenase / glutarate-semialdehyde dehydrogenase: gabD (HGP31_01345), HGP31_13000.
5) Glutarate + 2-Oxoglutarate => (S)-2-Hydroxyglutarate + Succinate. Reaction R12216.
6) (S)-2-Hydroxyglutarate => 2-Oxoglutarate. Reaction R12217.
7) From the product of step 4: Glutarate => Glutaryl-CoA. Reaction R13035.
8) Glutaryl-CoA => Crotonoyl-CoA. Glutaryl-CoA + Electron-transferring flavoprotein <=> Crotonoyl-CoA + Reduced electron-transferring flavoprotein + CO2 (R02488, EC 1.3.8.6). Catalysed by glutaryl-CoA dehydrogenase: HGP31_01135.
9) Crotonoyl-CoA => (S)-3-Hydroxybutanoyl-CoA. (S)-3-Hydroxybutanoyl-CoA <=> Crotonoyl-CoA + H2O (R03026, EC 4.2.1.17). Catalysed by enoyl-CoA hydratase: HGP31_16025, HGP31_20945, HGP31_21905; 3-hydroxyacyl-CoA dehydrogenase / enoyl-CoA hydratase / 3-hydroxybutyryl-CoA epimerase: HGP31_23025; 3-hydroxyacyl-CoA dehydrogenase / enoyl-CoA hydratase / 3-hydroxybutyryl-CoA epimerase / enoyl-CoA isomerase: fadB (HGP31_09395).
10) (S)-3-Hydroxybutanoyl-CoA <=> Acetoacetyl-CoA. (S)-3-Hydroxybutanoyl-CoA + NAD+ <=> Acetoacetyl-CoA + NADH + H+ (R01975, EC 1.1.1.35). Catalysed by 3-hydroxyacyl-CoA dehydrogenase / enoyl-CoA hydratase / 3-hydroxybutyryl-CoA epimerase: HGP31_23025; 3-hydroxyacyl-CoA dehydrogenase / enoyl-CoA hydratase / 3-hydroxybutyryl-CoA epimerase / enoyl-CoA isomerase: fadB.
11) Acetoacetyl-CoA => Acetyl-CoA. 2 Acetyl-CoA <=> CoA + Acetoacetyl-CoA (R00238, EC 2.3.1.16, 2.3.1.9). Catalysed by acetyl-CoA C-acetyltransferase: HGP31_03530, HGP31_12675, HGP31_16035, HGP31_19370, HGP31_20640, HGP31_20660, HGP31_22000, HGP31_22980, HGP31_23030.

## Further reactions
* Delta1-Piperideine-2-carboxylate => L-Pipecolate. L-Pipecolate + NADP+ <=> Delta1-Piperideine-2-carboxylate + NADPH + H+ (R02203, EC 1.5.1.21). Catalysed by delta1-piperideine-2-carboxylate reductase: HGP31_13870, HGP31_16480.
* L-2-Aminoadipate <=> 2-Oxoadipate. L-2-Aminoadipate + 2-Oxoglutarate <=> 2-Oxoadipate + L-Glutamate (R01939, EC 2.6.1.39). Catalysed by 2-aminoadipate transaminase: HGP31_04620.
* 2-Oxoadipate => (R)-2-Hydroxyglutarate. 2-Oxoadipate + Oxygen <=> (R)-2-Hydroxyglutarate + CO2 (R13011, EC 1.13.11.93). Catalysed by 2-oxoadipate dioxygenase/decarboxylase: HGP31_12590.
* [Dihydrolipoyllysine-residue succinyltransferase] S-glutaryldihydrolipoyllysine => Glutaryl-CoA. Glutaryl-CoA + Enzyme N6-(dihydrolipoyl)lysine <=> CoA + [Dihydrolipoyllysine-residue succinyltransferase] S-glutaryldihydrolipoyllysine (R02571, EC 2.3.1.61). Catalysed by 2-oxoglutarate dehydrogenase E2 component (dihydrolipoamide succinyltransferase): odhB (HGP31_08605).
* Enzyme N6-(dihydrolipoyl)lysine => Enzyme N6-(lipoyl)lysine. Enzyme N6-(dihydrolipoyl)lysine + NAD+ <=> Enzyme N6-(lipoyl)lysine + NADH + H+ (R07618, EC 1.8.1.4). Catalysed by dihydrolipoyl dehydrogenase: lpdA (HGP31_00470), lpdA (HGP31_08610), lpdA (HGP31_14020).
* 5-Aminopentanal => 5-Aminopentanoate. 5-Aminopentanal + NAD+ + H2O <=> 5-Aminopentanoate + NADH + H+ (R12215, EC 1.2.1.19). Catalysed by aminobutyraldehyde dehydrogenase: HGP31_05655, HGP31_05680, HGP31_17910.
* 4-Trimethylammoniobutanal => 4-Trimethylammoniobutanoate. 4-Trimethylammoniobutanal + NAD+ + H2O <=> 4-Trimethylammoniobutanoate + NADH + H+ (R03283, EC 1.2.1.3). Catalysed by aldehyde dehydrogenase (NAD+): HGP31_12860, HGP31_15800, HGP31_15865, HGP31_19150.
* 4-Trimethylammoniobutanoate => Carnitine. 4-Trimethylammoniobutanoate + 2-Oxoglutarate + Oxygen <=> Carnitine + Succinate + CO2 (R02397, EC 1.14.11.1). Catalysed by gamma-butyrobetaine dioxygenase: HGP31_28945.

## Modules complete in this genome
* Lysine degradation, bacteria, L-lysine => glutarate => succinate/acetyl-CoA (M00957)
